Homologous recombination - Anaplasma centrale
KEGG pathway acn03440
Organism: Anaplasma centrale (Prokaryotes > Bacteria > Alphaproteobacteria > Anaplasma)
The steps and any description are KEGG's general ones. This genome's genes are matched to them by orthology.
Class: Genetic Information Processing > Replication and repair

## Genes
  recJ (ACIS_00240): single-stranded-DNA-specific exonuclease RecJ [K07462; EC 3.1.-.-]
  ssb (ACIS_00873): single-strand binding protein [K03111]
  recF (ACIS_00180): recombination protein F [K03629]
  recO (ACIS_00635): DNA repair protein RecO [K03584]
  recR (ACIS_00907): recombination protein RecR [K06187]
  recA (ACIS_01184): recombinase A [K03553]
  ruvA (ACIS_01103): holliday junction DNA helicase motor protein [K03550]
  ruvB (ACIS_01104): Holliday junction DNA helicase B [K03551; EC 5.6.2.4]
  ruvC (ACIS_00105): Holliday (crossover) junction endodeoxyribonuclease [K01159; EC 3.1.21.10]
  recG (ACIS_00075): ATP-dependent DNA helicase [K03655; EC 5.6.2.4]
  dnaE (ACIS_01007): DNA polymerase III alpha subunit [K02337; EC 2.7.7.7]
  dnaN (ACIS_00336): DNA polymerase III, beta subunit [K02338; EC 2.7.7.7]
  dnaX (ACIS_00121): DNA polymerase III, subunits gamma and tau [K02343; EC 2.7.7.7]
  holA (ACIS_00211): DNA polymerase III, delta subunit [K02340; EC 2.7.7.7]
  ACIS_00863: putative DNA polymerase III, subunit unknown [K02341; EC 2.7.7.7]
  dnaQ (ACIS_00690): DNA polymerase III, epsilon subunit [K02342; EC 2.7.7.7]
  priA (ACIS_00507): primosomal protein N' [K04066; EC 5.6.2.4]
